One subsystem of EMBL GEMs Aequorivita capsosiphonis DSM 23843, a genome-scale metabolic model of Aequorivita capsosiphonis DSM 23843: 57 reactions and 4 genes.
The model file names no subsystems; reactions are grouped by the subsystem or pathway that their identifiers have in BiGG, VMH, KEGG or MetaCyc, so a group may be only a fragment of its pathway.

- L-alanine-D-glutamate-meso-2,6-diaminoheptanedioate [extracellular space] <=> L-alanine-D-glutamate-meso-2,6-diaminoheptanedioate [periplasm]. LalaDgluMdap (tripeptide) transport via diffusion (extracellular to periplasm), no gene assigned.
- Acetate [extracellular space] <=> Acetate [periplasm]. Acetate transport via diffusion (extracellular to periplasm), encoded by WP_026451017.1 or WP_051285219.1.
- D-Alanyl-D-alanine [extracellular space] <=> D-Alanyl-D-alanine [periplasm]. D-alanyl-D-alanine (DalaDala) transport via diffusion (extracellular to periplasm), no gene assigned.
- N-Acetyl-D-glucosamine(anhydrous)N-Acetylmuramic acid [extracellular space] <=> N-Acetyl-D-glucosamine(anhydrous)N-Acetylmuramic acid [periplasm]. GlcNAc-anhMurNAc transport via diffusion (extracellular to periplasm), no gene assigned.
- L-Asparagine [extracellular space] <=> L-Asparagine [periplasm]. L-asparagine transport via diffusion (extracellular to periplasm), no gene assigned.
- Butyrate (n-C4:0) [extracellular space] <=> Butyrate (n-C4:0) [periplasm]. Butyrate transport via diffusion (extracellular to periplasm), encoded by WP_026451017.1 or WP_051285219.1.
- Calcium [extracellular space] <=> Calcium [periplasm]. Calcium (Ca+2) transport via diffusion (extracellular to periplasm) (EC 3.6.3.8), encoded by WP_026451017.1 or WP_051285219.1.
- Cadmium [extracellular space] <=> Cadmium [periplasm]. Cadmium (Cd+2) transport via diffusion (extracellular to periplasm), encoded by WP_026451017.1 or WP_051285219.1.
- Cys-Gly [extracellular space] <=> Cys-Gly [periplasm]. L-Cysteinylglycine transport via diffusion (extracellular to periplasm), no gene assigned.
- Choline [extracellular space] <=> Choline [periplasm]. Choline transport via diffusion (extracellular to periplasm), no gene assigned.
- Chloride [extracellular space] <=> Chloride [periplasm]. Chloride (Cl-1) transport via diffusion (extracellular to periplasm), encoded by WP_026451017.1 or WP_051285219.1.
- CO2 [extracellular space] <=> CO2 [periplasm]. CO2 transport via diffusion (extracellular to periplasm), encoded by WP_026451017.1 or WP_051285219.1.
- Co2+ [extracellular space] <=> Co2+ [periplasm]. Cobalt (Co+2) transport via diffusion (extracellular to periplasm), encoded by WP_026451017.1 or WP_051285219.1.
- Cu2+ [extracellular space] <=> Cu2+ [periplasm]. Copper (Cu+2) transport via diffusion (extracellular to periplasm), encoded by WP_026451017.1 or WP_051285219.1.
- Cu+ [extracellular space] <=> Cu+ [periplasm]. Copper (Cu+1) transport via diffusion (extracellular to periplasm), encoded by WP_026451017.1 or WP_051285219.1.
- D-Alanine [extracellular space] <=> D-Alanine [periplasm]. D-Alanine transport via diffusion (extracellular to periplasm), no gene assigned.
- Ethanol [extracellular space] <=> Ethanol [periplasm]. Ethanol transport via diffusion (extracellular to periplasm), encoded by WP_026451017.1 or WP_051285219.1.
- Fe2+ [extracellular space] <=> Fe2+ [periplasm]. Iron (II) transport via diffusion (extracellular to periplasm), encoded by WP_026451017.1 or WP_051285219.1.
- Fe3+ [extracellular space] <=> Fe3+ [periplasm]. Iron (III) transport via diffusion (extracellular to periplasm), encoded by WP_026451017.1 or WP_051285219.1.
- Formate [extracellular space] <=> Formate [periplasm]. Formate transport via diffusion (extracellular to periplasm), encoded by WP_026451017.1 or WP_051285219.1.
- Fumarate [extracellular space] <=> Fumarate [periplasm]. Fumarate transport via diffusion (extracellular to periplasm), no gene assigned.
- Sn-Glycero-3-phosphoethanolamine [extracellular space] <=> Sn-Glycero-3-phosphoethanolamine [periplasm]. Glycero-3-phosphoethanolamine transport via diffusion (extracellular to periplasm), no gene assigned.
- Glycerophosphoglycerol [extracellular space] <=> Glycerophosphoglycerol [periplasm]. Glycerophoglycerol transport via diffusion (extracellular to periplasm), no gene assigned.
- D-Gluconate [extracellular space] <=> D-Gluconate [periplasm]. D-gluconate transport via diffusion (extracellular to periplasm), no gene assigned.
- D-Glucose [extracellular space] <=> D-Glucose [periplasm]. Glucose transport via diffusion (extracellular to periplasm), no gene assigned.
- D-Glucuronate [extracellular space] <=> D-Glucuronate [periplasm]. D-glucuronat transport via diffusion (extracellular to periplasm), encoded by WP_026451017.1 or WP_051285219.1.
- L-Glutamine [extracellular space] <=> L-Glutamine [periplasm]. L-glutamine transport via diffusion (extracellular to periplasm), no gene assigned.
- Glycerol [extracellular space] <=> Glycerol [periplasm]. Glycerol transport via diffusion (extracellular to periplasm), encoded by WP_026451017.1 or WP_051285219.1.
- Reduced glutathione [extracellular space] <=> Reduced glutathione [periplasm]. Glutathione transport via diffusion (extracellular to periplasm), no gene assigned.
- H2O [extracellular space] <=> H2O [periplasm]. H2O transport via diffusion (extracellular to periplasm), encoded by WP_026450938.1 or WP_026451017.1 or WP_026452712.1 or WP_051285219.1 (can also be spontaneous).
- H2 [extracellular space] <=> H2 [periplasm]. Hydrogen transport via diffusion (extracellular to periplasm), encoded by WP_026451017.1 or WP_051285219.1.
- H+ [extracellular space] <=> H+ [periplasm]. Proton transport via diffusion (extracellular to periplasm), encoded by WP_026451017.1 or WP_051285219.1.
- Hypoxanthine [extracellular space] <=> Hypoxanthine [periplasm]. Hypoxanthine transport via diffusion (extracellular to periplasm), encoded by WP_026451017.1 or WP_051285219.1.
- L-Isoleucine [extracellular space] <=> L-Isoleucine [periplasm]. L-isoleucine transport via diffusion (extracellular to periplasm), encoded by WP_026451017.1 or WP_051285219.1.
- Potassium [extracellular space] <=> Potassium [periplasm]. Potassium transport via diffusion (extracellular to periplasm), encoded by WP_026451017.1 or WP_051285219.1.
- L-alanine-L-glutamate [extracellular space] <=> L-alanine-L-glutamate [periplasm]. L-alanyl-L-glutamate transport via diffusion (extracellular to periplasm), no gene assigned.
- L-Leucine [extracellular space] <=> L-Leucine [periplasm]. L-leucine transport via diffusion (extracellular to periplasm), encoded by WP_026451017.1 or WP_051285219.1.
- L-Lysine [extracellular space] <=> L-Lysine [periplasm]. L-lysine transport via diffusion (extracellular to periplasm), encoded by WP_026451017.1 or WP_051285219.1.
- Methanol [extracellular space] <=> Methanol [periplasm]. Methanol transport via diffusion (extracellular to periplasm), encoded by WP_026451017.1 or WP_051285219.1.
- Magnesium [extracellular space] <=> Magnesium [periplasm]. Magnesium (Mg+2) transport via diffusion (extracellular to periplasm), encoded by WP_026451017.1 or WP_051285219.1.
- Mn2+ [extracellular space] <=> Mn2+ [periplasm]. Manganese (Mn+2) transport via diffusion (extracellular to periplasm), encoded by WP_026451017.1 or WP_051285219.1.
- Sodium [extracellular space] <=> Sodium [periplasm]. Sodium transport via diffusion (extracellular to periplasm), encoded by WP_026451017.1 or WP_051285219.1.
- Ammonium [extracellular space] <=> Ammonium [periplasm]. Ammonia transport via diffusion (extracellular to periplasm), encoded by WP_026451017.1 or WP_051285219.1 (can also be spontaneous).
- Nickel [extracellular space] <=> Nickel [periplasm]. Nickel transport via diffusion (extracellular to periplasm), encoded by WP_026451017.1 or WP_051285219.1.
- Nitrite [extracellular space] <=> Nitrite [periplasm]. Nitrite transport via diffusion (extracellular to periplasm), encoded by WP_026451017.1 or WP_051285219.1.
- Nitrate [extracellular space] <=> Nitrate [periplasm]. Nitrate transport via diffusion (extracellular to periplasm), encoded by WP_026451017.1 or WP_051285219.1.
- Orotate [extracellular space] <=> Orotate [periplasm]. Orotate transport via diffusion (extracellular to periplasm), no gene assigned.
- Phosphate [extracellular space] <=> Phosphate [periplasm]. Phosphate transport via diffusion (extracellular to periplasm), encoded by WP_026451017.1 or WP_051285219.1.
- Propionate (n-C3:0) [extracellular space] <=> Propionate (n-C3:0) [periplasm]. Propionate transport via diffusion, encoded by WP_026451017.1 or WP_051285219.1.
- Phosphonate [extracellular space] <=> Phosphonate [periplasm]. Phosphonate transport via diffusion (extracellular to periplasm), no gene assigned.
- L-Prolinylglycine [extracellular space] <=> L-Prolinylglycine [periplasm]. L-Prolinylglycine transport via diffusion (extracellular to periplasm), no gene assigned.
- Putrescine [extracellular space] <=> Putrescine [periplasm]. Putrescine transport via diffusion (extracellular to periplasm), no gene assigned.
- Pyruvate [extracellular space] <=> Pyruvate [periplasm]. Pyruvate transport via diffusion (extracellular to periplasm), encoded by WP_026451017.1 or WP_051285219.1.
- Sulfate [extracellular space] <=> Sulfate [periplasm]. Sulfate transport via diffusion (extracellular to periplasm), encoded by WP_026451017.1 or WP_051285219.1.
- D-tartrate [extracellular space] <=> D-tartrate [periplasm]. D-tartrate transport via diffusion (extracellular to periplasm), no gene assigned.
- L-Valine [extracellular space] <=> L-Valine [periplasm]. L-valine transport via diffusion (extracellular to periplasm), encoded by WP_026451017.1 or WP_051285219.1.
- Zinc [extracellular space] <=> Zinc [periplasm]. Zinc (Zn+2) transport via diffusion (extracellular to periplasm), encoded by WP_026451017.1 or WP_051285219.1.

Genes: WP_026451017.1, WP_051285219.1, WP_026450938.1, WP_026452712.1

Subsystem: Transport, Outer Membrane Porin